Signaling by FGFR1

Organism: Mus musculus
Source: Reactome R-MMU-5654736; GO: fibroblast growth factor receptor signaling pathway (GO:0008543)

Inferred computationally, by protein orthology, from the curated human pathway; names of forms and residue numbers follow that pathway's proteins.

PMID: 12080084, 15863038, 7917292, 19247306, 20602996, 15863030, 15567848, 16597617

Parent pathway: Signaling by FGFR
Sub-pathways:
- FGFRL1 modulation of FGFR1 signaling
- FGFR1 ligand binding and activation
- Downstream signaling of activated FGFR1
- Negative regulation of FGFR1 signaling

Members (sub-pathways included) (51): Braf, Cbl, Fgf1, Fgf10, Fgf17, Fgf18, Fgf2, Fgf20, Fgf22, Fgf23, Fgf3, Fgf4, Fgf5, Fgf6, Fgf8, Fgf9, Fgfr1, Fgfrl1, Flrt1, Flrt2, Flrt3, Frs2, Frs3, Gab1, Gipc1, Grb2, Hras, Kl, Kras, Mapk1, Mapk3, Mknk1, Nras, Pik3ca, Pik3r1, Plcg1, Ppp2ca, Ppp2cb, Ppp2r1a, Ptpn11, Rps27a, Shc1, Sos1, Spred1, Spred2, Spry2, Src, Tgfbr3, Uba52, Ubb, Ubc